Organism: Acidothermus cellulolyticus 11B. Proteins placed by automatic annotation (unreviewed entries).

Member: purine-nucleoside phosphorylase (EC 2.4.2.1). Genes: Acel_0158 (A0LR73)
  a purine D-ribonucleoside + phosphate = a purine nucleobase + alpha-D-ribose 1-phosphate [RHEA:19805]

Pathway: purine nucleoside salvage (purine metabolism) in Acidothermus cellulolyticus 11B.
